Steroid degradation in Caenorhabditis briggsae
Subsystem of Path2Models BMID000000141088, a genome-scale metabolic model of Caenorhabditis briggsae. It holds 2 reactions and 1 gene.
The model assigns no subsystems; reactions are grouped by the KEGG pathway of their KEGG reaction, so a group may be only a fragment of its pathway. Arrows are two-way because the pipeline did not curate directions.

1. Testosterone:NAD+ 17-oxidoreductase, EC 1.1.1.239, 1.1.1.51, 1.1.1.62, 1.1.1.63
   H(+) + NADH(2-) + androstenedione <=> testosterone + NAD(+)  (intracellular)
   Genes: CBG18334

2. Testosterone:NADP+ 17-oxidoreductase, EC 1.1.1.239, 1.1.1.51, 1.1.1.62, 1.1.1.63, 1.1.1.64
   H(+) + androstenedione + NADPH <=> testosterone + NADP(+)  (intracellular)
   Genes: CBG18334